Lipid metabolism > sphingolipid biosynthesis > ceramide kinase
Marchantia polymorpha, MapMan bin assignment (PLAZA 5.0)

Identifier: 5.4.13
Parent bin: Lipid metabolism > sphingolipid biosynthesis

Genes assigned to this bin (1):
- Mapoly0032s0128
